EMBL GEMs Shewanella japonica KCTC 22435: Oxidative Phosphorylation
Organism: Shewanella japonica KCTC 22435
20 reactions and 30 genes.
The model file names no subsystems; reactions are grouped by the subsystem or pathway that their identifiers have in BiGG, VMH, KEGG or MetaCyc, so a group may be only a fragment of its pathway.

1. Cytochrome oxidase bd (ubiquinol-8: 2 protons)
   2 H+ [cytosol] + 0.5 O2 [cytosol] + Ubiquinol-8 [cytosol] → H2O [cytosol] + Ubiquinone-8 [cytosol] + 2 H+ [extracellular space]
   Genes: WP_055025093.1 and WP_080916291.1

2. Cytochrome oxidase bd (ubiquinol-8: 2 protons) (periplasm)
   2 H+ [cytosol] + 0.5 O2 [cytosol] + Ubiquinol-8 [cytosol] → H2O [cytosol] + Ubiquinone-8 [cytosol] + 2 H+ [periplasm]
   Genes: WP_055025093.1 and WP_080916291.1

3. NADH dehydrogenase (ubiquinone-8 )
   H+ + Nicotinamide adenine dinucleotide - reduced + Ubiquinone-8 → Nicotinamide adenine dinucleotide + Ubiquinol-8  (cytosol)
   Genes: WP_055024994.1

4. NADPH Quinone Reductase (Ubiquinone-8)
   H+ + Nicotinamide adenine dinucleotide phosphate - reduced + Ubiquinone-8 → Nicotinamide adenine dinucleotide phosphate + Ubiquinol-8  (cytosol)
   Genes: WP_080916092.1

5. NAD transhydrogenase, EC 1.6.1.3
   Nicotinamide adenine dinucleotide + Nicotinamide adenine dinucleotide phosphate - reduced → Nicotinamide adenine dinucleotide - reduced + Nicotinamide adenine dinucleotide phosphate  (cytosol)
   Genes: (WP_055025127.1 and WP_055025191.1) or (WP_055025127.1 and WP_080916626.1) or (WP_055025127.1 and WP_055025191.1 and WP_080916626.1)

6. Nitrite Reductase (NADH), EC 1.7.1.4
   5 H+ + 3 Nicotinamide adenine dinucleotide - reduced + Nitrite → 2 H2O + 3 Nicotinamide adenine dinucleotide + Ammonium  (cytosol)
   Genes: WP_055024378.1 and WP_080915499.1

7. QRr
   H+ + Nicotinamide adenine dinucleotide phosphate - reduced + Ubiquinone → Nicotinamide adenine dinucleotide phosphate + Ubiquinol  (cytosol)
   Genes: WP_080917357.1

8. Succinate dehyrdogenase
   Flavin adenine dinucleotide reduced + Ubiquinone-8 → Flavin adenine dinucleotide oxidized + Ubiquinol-8  (cytosol)
   Genes: WP_055023358.1 and WP_055023359.1 and WP_055023360.1 and WP_080917472.1

9. Succinate dehydrogenase (irreversible)
   Ubiquinone-8 + Succinate → Fumarate + Ubiquinol-8  (cytosol)
   Genes: WP_055023358.1 and WP_055023359.1 and WP_055023360.1 and WP_080917472.1

10. NAD(P) transhydrogenase, EC 1.6.1.1
   Nicotinamide adenine dinucleotide - reduced [cytosol] + Nicotinamide adenine dinucleotide phosphate [cytosol] + 2 H+ [extracellular space] → 2 H+ [cytosol] + Nicotinamide adenine dinucleotide [cytosol] + Nicotinamide adenine dinucleotide phosphate - reduced [cytosol]
   Genes: WP_055025127.1 and WP_080916626.1

11. NAD(P) transhydrogenase (periplasm), EC 1.6.1.1
   Nicotinamide adenine dinucleotide - reduced [cytosol] + Nicotinamide adenine dinucleotide phosphate [cytosol] + 2 H+ [periplasm] → 2 H+ [cytosol] + Nicotinamide adenine dinucleotide [cytosol] + Nicotinamide adenine dinucleotide phosphate - reduced [cytosol]
   Genes: WP_055025127.1 and WP_080916626.1

12. Thioredoxin reductase (NADPH), EC 1.8.1.9
   H+ + Nicotinamide adenine dinucleotide phosphate - reduced + Oxidized thioredoxin → Nicotinamide adenine dinucleotide phosphate + Reduced thioredoxin  (cytosol)
   Genes: WP_055023947.1 or WP_055025740.1 or WP_080914889.1 or (WP_055023947.1 and WP_080916038.1) or (WP_055023947.1 and WP_080916954.1)

13. CYO1b
   0.5 O2 + 2 Ferrocytochrome c C42H53FeN8O6S2 → H2O + 2 Ferricytochrome c  (cytosol)
   Genes: (WP_055024512.1 and WP_055024513.1 and WP_055024514.1 and WP_080915716.1) or (WP_055025400.1 and WP_065110193.1 and WP_065110194.1 and WP_080914604.1)

14. CYO1 KT
   2 H+ [cytosol] + Ubiquinol-8 [cytosol] + 2 Ferricytochrome c [cytosol] → Ubiquinone-8 [cytosol] + 2 H+ [periplasm] + 2 Ferrocytochrome c C42H53FeN8O6S2 [cytosol]
   Genes: WP_055024958.1 and WP_080916803.1 and WP_080916804.1

15. Cytochrome oxidase bd (menaquinol-8: 2 protons) (periplasm)
   2 H+ [cytosol] + Menaquinol 8 [cytosol] + 0.5 O2 [cytosol] → H2O [cytosol] + Menaquinone 8 [cytosol] + 2 H+ [periplasm]
   Genes: WP_055025093.1 and WP_080916291.1

16. NADH dehydrogenase (menaquinone-8 & 0 protons)
   H+ + Menaquinone 8 + Nicotinamide adenine dinucleotide - reduced → Menaquinol 8 + Nicotinamide adenine dinucleotide  (cytosol)
   Genes: WP_055024994.1

17. Dimethyl sulfoxide reductase (Menaquinol 8) (periplasm)
   Menaquinol 8 [cytosol] + Dimethyl sulfoxide [periplasm] → Menaquinone 8 [cytosol] + Dimethyl sulfide [periplasm] + H2O [periplasm]

18. Trimethylamine N-oxide reductase (menaquinol 8) (periplasm)
   Menaquinol 8 [cytosol] + H+ [periplasm] + Trimethylamine N-oxide [periplasm] → Menaquinone 8 [cytosol] + H2O [periplasm] + Trimethylamine [periplasm]

19. NADH dehydrogenase (demethylmenaquinone-8 & 0 protons)
   2-Demethylmenaquinone 8 + H+ + Nicotinamide adenine dinucleotide - reduced → 2-Demethylmenaquinol 8 + Nicotinamide adenine dinucleotide  (cytosol)
   Genes: WP_055024994.1

20. Tetrathionate Dehydrogenase Demethylmenaquinol 8 periplasm
   2-Demethylmenaquinol 8 [cytosol] + Tetrathionate [periplasm] → 2-Demethylmenaquinone 8 [cytosol] + 2 H+ [periplasm] + 2 Thiosulfate [periplasm]

Genes: WP_055024512.1, WP_055024513.1, WP_055024514.1, WP_080915716.1, WP_055025400.1, WP_065110193.1, WP_065110194.1, WP_080914604.1, WP_055024958.1, WP_080916803.1, WP_080916804.1, WP_055025093.1, WP_080916291.1, WP_055024994.1, WP_080916092.1, WP_055025127.1, WP_055025191.1, WP_080916626.1, WP_055024378.1, WP_080915499.1, WP_080917357.1, WP_055023358.1, WP_055023359.1, WP_055023360.1, WP_080917472.1, WP_055023947.1, WP_055025740.1, WP_080914889.1, WP_080916038.1, WP_080916954.1